One subsystem of EMBL GEMs Herminiimonas arsenicoxydans, a genome-scale metabolic model of Herminiimonas arsenicoxydans: 12 reactions and 15 genes.
The model file names no subsystems; reactions are grouped by the subsystem or pathway that their identifiers have in BiGG, VMH, KEGG or MetaCyc, so a group may be only a fragment of its pathway.

1. Adenosylhomocysteinase, EC 3.3.1.1
   S-Adenosyl-L-homocysteine + H2O <=> Adenosine + L-Homocysteine  (cytosol)
   Genes: WP_011872318.1

2. Methionine synthase, EC 2.1.1.13
   5-Methyltetrahydrofolate + L-Homocysteine => H+ + L-Methionine + 5,6,7,8-Tetrahydrofolate  (cytosol)
   Genes: WP_011869709.1 or WP_011871545.1 or WP_011871813.1

3. Methionine adenosyltransferase, EC 2.5.1.6
   ATP + H2O + L-Methionine => S-Adenosyl-L-methionine + Phosphate + Diphosphate  (cytosol)
   Genes: WP_011872320.1

4. Methionine oxidation (spontaneous)
   Hydrogen peroxide + L-Methionine => H2O + L-Methionine Sulfoxide  (cytosol)
   Genes: none (spontaneous)

5. L-methionine-S-oxide reductase, EC 1.8.4.14
   L-Methionine Sulfoxide + Reduced thioredoxin => H2O + L-Methionine + Oxidized thioredoxin  (cytosol)
   Genes: WP_011871982.1 or (WP_011870241.1 and WP_011871982.1) or (WP_011871982.1 and WP_041322584.1)

6. Methionine oxidation 2 (spontaneous)
   Hydrogen peroxide + L-Methionine => H2O + L-methionine-R-sulfoxide  (cytosol)
   Genes: none (spontaneous)

7. L-methionine-R-sulfoxide reductase, EC 1.8.4.14
   L-methionine-R-sulfoxide + Reduced thioredoxin => H2O + L-Methionine + Oxidized thioredoxin  (cytosol)
   Genes: WP_011871220.1 or WP_011871982.1 or (WP_011870241.1 and WP_011871220.1) or (WP_011871220.1 and WP_041322584.1)

8. METS, EC 2.1.1.13
   5-Methyltetrahydrofolate + L-Homocysteine => L-Methionine + 5,6,7,8-Tetrahydrofolate  (cytosol)
   Genes: WP_011869709.1 or WP_011871545.1

9. S-adenosylhomocysteine nucleosidase, EC 3.2.2.9
   S-Adenosyl-L-homocysteine + H2O => Adenine + S-Ribosyl-L-homocysteine  (cytosol)
   Genes: WP_011872775.1

10. Cystathionine b-lyase, EC 4.4.1.8
   L-Cystathionine + H2O => L-Homocysteine + Ammonium + Pyruvate  (cytosol)
   Genes: WP_011871392.1

11. Homoserine O trans acetylase, EC 2.3.1.31
   Acetyl-CoA + L-Homoserine <=> Coenzyme A + O Acetyl L homoserine  (cytosol)
   Genes: WP_011869737.1 and WP_041321945.1

12. O acetylhomoserine  thiol  lyase, EC 2.5.1.49
   Hydrogen sulfide + O Acetyl L homoserine => Acetate + H+ + L-Homocysteine  (cytosol)
   Genes: WP_011870741.1 or WP_011871273.1

Genes: WP_011872318.1, WP_011872775.1, WP_011870741.1, WP_011871273.1, WP_011871392.1, WP_011869737.1, WP_041321945.1, WP_011872320.1, WP_011869709.1, WP_011871545.1, WP_011871813.1, WP_011871982.1, WP_011870241.1, WP_041322584.1, WP_011871220.1

Subsystem: Methionine Metabolism